AGORA2 Vagococcus fluvialis DSM 5731: Thiamine metabolism
Organism: Vagococcus fluvialis DSM 5731
7 reactions and 7 genes.

- ATP + L-cysteine + 1-deoxy-D-xylulose 5-phosphate + L-tyrosine → 4-Hydroxy-benzyl alcohol + 4-Methyl-5-(2-phosphoethyl)-thiazole + L-alanine + AMP + CO2 + H2O + H+ + Diphosphate in the cytosol. thiazole phosphate synthesis, encoded by unknown genes and (DFR54_RS01610 or DFR54_RS06800) and unknown gene. MetaNetX MNXR69971.
- 2-Methyl-4-amino-5-hydroxymethylpyrimidine diphosphate + 4-Methyl-5-(2-phosphoethyl)-thiazole + H+ → Diphosphate + Thiamin monophosphate in the cytosol. thiamine-phosphate diphosphorylase (EC 2.5.1.3), encoded by thiE [DFR54_RS09445]. MetaNetX MNXR55960.
- ATP + Thiamin → AMP + H+ + Thiamine diphosphate in the cytosol. Thiamin Pyrophosphokinase (Ec 2.7.6.2), encoded by DFR54_RS04500. KEGG R00619; MetaNetX MNXR104886.
- H2O + Thiamin → 4-Amino-5-hydroxymethyl-2-methylpyrimidine + 4-Methyl-5-(2-hydroxyethyl)-thiazole + H+ in the cytosol. thiaminase (EC 3.5.99.2), encoded by tenA [DFR54_RS09430]. MetaNetX MNXR5106.
- 4-Amino-5-hydroxymethyl-2-methylpyrimidine + ATP → 4-Amino-2-methyl-5-phosphomethylpyrimidine + ADP + H+ in the cytosol. hydroxymethylpyrimidine kinase (ATP) (EC 2.7.1.49), encoded by thiD [DFR54_RS09450]. MetaNetX MNXR2985.
- 4-Amino-2-methyl-5-phosphomethylpyrimidine + ATP → 2-Methyl-4-amino-5-hydroxymethylpyrimidine diphosphate + ADP in the cytosol. phosphomethylpyrimidine kinase (EC 2.7.4.7), encoded by thiD [DFR54_RS09450]. MetaNetX MNXR69768.
- 4-Methyl-5-(2-hydroxyethyl)-thiazole + ATP → 4-Methyl-5-(2-phosphoethyl)-thiazole + ADP + H+ in the cytosol. hydroxyethylthiazole kinase (EC 2.7.1.50), encoded by thiM [DFR54_RS09440]. MetaNetX MNXR2946.

Genes: thiM, thiD, DFR54_RS01610, DFR54_RS06800, DFR54_RS04500, tenA, thiE